Organism: Micromonospora mirobrigensis. Proteins placed by automatic annotation (unreviewed entries).

Sub-pathway: 7,8-diaminononanoate from 8-amino-7-oxononanoate (SAM route)
Step 1 of 1: adenosylmethionine--8-amino-7-oxononanoate transaminase (EC 2.6.1.62). Genes: bioA (GA0070564_105438, A0A1C4ZH28)
  (8S)-8-amino-7-oxononanoate + S-adenosyl-L-methionine = S-adenosyl-4-methylsulfanyl-2-oxobutanoate + (7R,8S)-7,8-diammoniononanoate [RHEA:16861]

Sub-pathway: biotin from 7,8-diaminononanoate
Step 1 of 2: dethiobiotin synthase (EC 6.3.3.3). Genes: bioD (GA0070564_107114, A0A1C5A0F2)
  (7R,8S)-7,8-diammoniononanoate + CO2 + ATP = (4R,5S)-dethiobiotin + ADP + phosphate + 3 H(+) [RHEA:15805]
Step 2 of 2: biotin synthase (EC 2.8.1.6). Genes: bioB (GA0070564_107116, A0A1C5A0K5)
  (4R,5S)-dethiobiotin + (sulfur carrier)-SH + 2 reduced [2Fe-2S]-[ferredoxin] + 2 S-adenosyl-L-methionine = (sulfur carrier)-H + biotin + 2 5'-deoxyadenosine + 2 L-methionine + 2 oxidized [2Fe-2S]-[ferredoxin] [RHEA:22060]

Pathway: biotin biosynthesis (cofactor biosynthesis) in Micromonospora mirobrigensis.
